Pathway: Biotin metabolism - Bartonella ancashensis
KEGG pathway banc00780
Organism: Bartonella ancashensis (Prokaryotes > Bacteria > Alphaproteobacteria > Bartonella)
Projected from a reference pathway through KEGG orthologs, so not all of it need apply to this organism.
Class: Metabolism > Metabolism of cofactors and vitamins

Biotin (vitamin H or vitamin B7) is the essential cofactor of biotin-dependent carboxylases, such as pyruvate carboxylase and acetyl-CoA carboxylase. Mammals cannot synthesize biotin, while in bacteria, fungi, and plants it is synthesized from pimelate thioester through different pathways. In E. coli and many organisms, pimelate thioester is derived from malonyl-ACP. The pathway starts with the methylation to malonyl-ACP methyl ester, followed by the fatty acid chain elongation cycle to form pimeloyl-ACP methyl ester, which is then demethylated to form pimeloyl-ACP. Pimeloyl-ACP is converted to biotin through the final four steps in the biotin bicyclic ring assembly, which are conserved among biotin-producing organisms. In B. subtilis, biotin is derived from pimeloyl-ACP formed by oxidative cleavage of long-chain acyl-ACPs. Some bacteria synthesize biotin from pimeloyl-CoA derived from pimelate. Biotin is covalently attached to biotin-dependent carboxylase by biotin protein ligase, also known as holocarboxylase synthase in mammals, to form an active holocarboxylase. After degradation of the biotinylated carboxylase into biocytin, it is further degraded by biotinidase to release free biotin, which is recycled in holocarboxylase synthesis. Biotin is catabolized by beta-oxidation of the valeric acid side chain or oxidation of sulfur in the heterocyclic ring.

Pimeloyl-ACP biosynthesis, BioC-BioH pathway, malonyl-ACP => pimeloyl-ACP (module M00572, partly present):
1) Malonyl-[acyl-carrier protein] => Malonyl-[acp] methyl ester. Reaction R09543. No gene is listed for this step.
2) Malonyl-[acp] methyl ester => 3-Ketoglutaryl-[acp] methyl ester. Malonyl-[acp] methyl ester + Malonyl-[acyl-carrier protein] <=> 3-Ketoglutaryl-[acp] methyl ester + CO2 + Acyl-carrier protein (R10115, EC 2.3.1.179, 2.3.1.41). Catalysed by 3-oxoacyl-[acyl-carrier-protein] synthase I: PU02_0567; 3-oxoacyl-[acyl-carrier-protein] synthase II: PU02_1052, PU02_1053, PU02_1159.
3) 3-Ketoglutaryl-[acp] methyl ester => 3-Hydroxyglutaryl-[acp] methyl ester. 3-Ketoglutaryl-[acp] methyl ester + NADPH + H+ <=> 3-Hydroxyglutaryl-[acp] methyl ester + NADP+ (R10116, EC 1.1.1.100). Catalysed by 3-oxoacyl-[acyl-carrier protein] reductase: PU02_1161.
4) 3-Hydroxyglutaryl-[acp] methyl ester => Enoylglutaryl-[acp] methyl ester. 3-Hydroxyglutaryl-[acp] methyl ester <=> Enoylglutaryl-[acp] methyl ester + H2O (R10117, EC 4.2.1.59). Catalysed by 3-hydroxyacyl-[acyl-carrier-protein] dehydratase: PU02_1076.
5) Enoylglutaryl-[acp] methyl ester => Glutaryl-[acp] methyl ester. Enoylglutaryl-[acp] methyl ester + NADPH + H+ <=> Glutaryl-[acp] methyl ester + NADP+ (R10118, EC 1.3.1.10). Catalysed by enoyl-[acyl-carrier protein] reductase I: PU02_1250, PU02_0566.
6) Glutaryl-[acp] methyl ester => 3-Ketopimeloyl-[acp] methyl ester. Glutaryl-[acp] methyl ester + Malonyl-[acyl-carrier protein] <=> 3-Ketopimeloyl-[acp] methyl ester + CO2 + Acyl-carrier protein (R10119, EC 2.3.1.179, 2.3.1.41). Catalysed by 3-oxoacyl-[acyl-carrier-protein] synthase I: PU02_0567; 3-oxoacyl-[acyl-carrier-protein] synthase II: PU02_1052, PU02_1053, PU02_1159.
7) 3-Ketopimeloyl-[acp] methyl ester => 3-Hydroxypimeloyl-[acp] methyl ester. 3-Ketopimeloyl-[acp] methyl ester + NADPH + H+ <=> 3-Hydroxypimeloyl-[acp] methyl ester + NADP+ (R10120, EC 1.1.1.100). Catalysed by 3-oxoacyl-[acyl-carrier protein] reductase: PU02_1161.
8) 3-Hydroxypimeloyl-[acp] methyl ester => Enoylpimeloyl-[acp] methyl ester. 3-Hydroxypimeloyl-[acp] methyl ester <=> Enoylpimeloyl-[acp] methyl ester + H2O (R10121, EC 4.2.1.59). Catalysed by 3-hydroxyacyl-[acyl-carrier-protein] dehydratase: PU02_1076.
9) Enoylpimeloyl-[acp] methyl ester => Pimeloyl-[acyl-carrier protein] methyl ester. Enoylpimeloyl-[acp] methyl ester + NADPH + H+ <=> Pimeloyl-[acyl-carrier protein] methyl ester + NADP+ (R10122, EC 1.3.1.10). Catalysed by enoyl-[acyl-carrier protein] reductase I: PU02_1250, PU02_0566.
10) Pimeloyl-[acyl-carrier protein] methyl ester => Pimeloyl-[acyl-carrier protein]. Reaction R09725. No gene is listed for this step.

Further reactions:
Biotin => Biotinyl-5'-AMP. ATP + Biotin <=> Diphosphate + Biotinyl-5'-AMP (R01074, EC 6.3.4.15). Catalysed by BirA family transcriptional regulator, biotin operon repressor / biotin---[acetyl-CoA-carboxylase] ligase: PU02_0993.
Biotinyl-5'-AMP => Holo-[carboxylase]. Biotinyl-5'-AMP + Apo-[carboxylase] <=> AMP + Holo-[carboxylase] (R05145, EC 6.3.4.15). Catalysed by BirA family transcriptional regulator, biotin operon repressor / biotin---[acetyl-CoA-carboxylase] ligase: PU02_0993.
